MapMan bin: Multi-process regulation > circadian clock system > evening element regulation
Species: Aquilegia oxysepala
Database: MapMan bin assignment (PLAZA 5.0)
Identifier: 27.1.6
Parent bin: Multi-process regulation > circadian clock system
Child terms with annotated genes: Multi-process regulation > circadian clock system > evening element regulation > transcriptional co-activator (LNK) (2); Multi-process regulation > circadian clock system > evening element regulation > clock factor (REVEILLE) (2); Multi-process regulation > circadian clock system > evening element regulation > Evening Complex (EC) (7)

Multi-process regulation > circadian clock system > evening element regulation > transcriptional co-activator (LNK) (2):
Aqoxy1G00343, Aqoxy6G00804

Multi-process regulation > circadian clock system > evening element regulation > clock factor (REVEILLE) (2):
Aqoxy4G03168, Aqoxy7G00188

Multi-process regulation > circadian clock system > evening element regulation > Evening Complex (EC) (7):
Aqoxy4G02561 Aqoxy7G03945 Aqoxy408s003 Aqoxy7G01345 Aqoxy5G00528 Aqoxy1G00885 Aqoxy2G02287
